Streptomycin biosynthesis - Paenalcaligenes hominis
KEGG pathway phn00521
Organism: Paenalcaligenes hominis (Prokaryotes > Bacteria > Betaproteobacteria > Paenalcaligenes)
Genes are placed on KEGG's reference pathway by orthology. The organism may not use every step.
Class: Metabolism > Biosynthesis of other secondary metabolites

[dTDP-L-Rha biosynthesis, Glc-1P => dTDP-L-Rha (module M00793, complete in this genome)]
(1) D-Glucose 1-phosphate => dTDP-glucose. dTTP + D-Glucose 1-phosphate <=> Diphosphate + dTDP-glucose (R02328, EC 2.7.7.24). Catalysed by glucose-1-phosphate thymidylyltransferase: PAEH1_07310.
(2) dTDP-glucose => dTDP-4-oxo-6-deoxy-D-glucose. dTDP-glucose <=> dTDP-4-oxo-6-deoxy-D-glucose + H2O (R06513, EC 4.2.1.46). Catalysed by dTDP-glucose 4,6-dehydratase: PAEH1_07335.
(3) dTDP-4-oxo-6-deoxy-D-glucose <=> dTDP-4-dehydro-beta-L-rhamnose (R06514, EC 5.1.3.13). Catalysed by dTDP-4-dehydrorhamnose 3,5-epimerase: PAEH1_07315.
(4) dTDP-4-dehydro-beta-L-rhamnose => dTDP-L-rhamnose. dTDP-L-rhamnose + NADP+ <=> dTDP-4-dehydro-beta-L-rhamnose + NADPH + H+ (R02777, EC 1.1.1.133). Catalysed by dTDP-4-dehydrorhamnose reductase: PAEH1_07305.

[Modules complete in this genome]
dTDP-L-Rha biosynthesis, Glc-1P => dTDP-L-Rha (M00793)
